Path2Models BMID000000140800: Citrate cycle (TCA cycle)
Organism: Pseudovibrio sp. (strain FO-BEG1)
26 reactions and 36 genes.
The model assigns no subsystems; reactions are grouped by the KEGG pathway of their KEGG reaction, so a group may be only a fragment of its pathway. Arrows are two-way because the pipeline did not curate directions.

1. oxalosuccinate carboxy-lyase (2-oxoglutarate-forming) (MNXR5404_i), EC 1.1.1.41, 1.1.1.42, 4.1.1.-
   H(+) + oxalatosuccinate(3-) ⇌ CO(2) + 2-oxoglutarate  (intracellular)
   Genes: PSE_4065

2. 2-oxoglutarate:ferredoxin oxidoreductase (decarboxylating) (MNXR3972_i), EC 1.2.7.3
   2 H(+) + CO(2) + 2 reduced ferredoxin + succinyl-CoA(5-) ⇌ CoA + 2 oxidized ferredoxin + 2-oxoglutarate  (intracellular)
   Genes: PSE_p0294 or PSE_p0295 or PSE_0617 or PSE_0618 or PSE_0619 or PSE_3292

3. R00621 (MNXR59171_i), EC 1.2.4.2
   2 H(+) + 2-oxoglutarate + Thiamine diphosphate ⇌ CO(2) + 3-Carboxy-1-hydroxypropyl-ThPP  (intracellular)
   Genes: PSE_0617 or PSE_0618 or PSE_0619 or PSE_3292 or PSE_p0294 or PSE_p0295

4. R03316 (MNXR59473_i), EC 1.2.4.2
   [Dihydrolipoyllysine-residue succinyltransferase] S-succinyldihydrolipoyllysine + Thiamine diphosphate ⇌ 3-Carboxy-1-hydroxypropyl-ThPP + Enzyme N6-(lipoyl)lysine  (intracellular)
   Genes: PSE_0617 or PSE_0618 or PSE_0619 or PSE_3292 or PSE_p0294 or PSE_p0295

5. R03270 (MNXR59470_i), EC 1.2.4.1
   H(+) + [Dihydrolipoyllysine-residue acetyltransferase] S-acetyldihydrolipoyllysine + Thiamine diphosphate ⇌ 2-Hydroxyethyl-ThPP + Enzyme N6-(lipoyl)lysine  (intracellular)
   Genes: PSE_3295 or PSE_3296 or PSE_p0087 or PSE_0030 or PSE_0619 or PSE_3292 or PSE_3294

6. pyruvate:thiamin diphosphate acetaldehydetransferase (decarboxylating) (MNXR59103_i), EC 1.2.4.1, 2.2.1.6, 4.1.1.1
   H(+) + H(+) + pyruvate + Thiamine diphosphate ⇌ CO(2) + 2-Hydroxyethyl-ThPP  (intracellular)
   Genes: PSE_3295 or PSE_3296 or PSE_p0087 or PSE_0847 or PSE_1423 or PSE_2991 or PSE_4203 or PSE_4204 or PSE_p0001 or PSE_0030 or PSE_0619 or PSE_3292 or PSE_3294

7. ATP:oxaloacetate carboxy-lyase (transphosphorylating;phosphoenolpyruvate-forming) (MNXR4383_i), EC 4.1.1.49
   CO(2) + ADP + phosphoenolpyruvate ⇌ ATP + oxaloacetate  (intracellular)
   Genes: PSE_0639

8. acetyl-CoA:oxaloacetate C-acetyltransferase (thioester-hydrolysing) (MNXR1298_i), EC 2.3.3.1, 2.3.3.3, 4.1.3.7
   H2O + acetyl-CoA(4-) + oxaloacetate ⇌ H(+) + CoA + citrate  (intracellular)
   Genes: PSE_3391 or PSE_4928 or PSE_0238 or PSE_3167

9. citrate hydro-lyase (cis-aconitate-forming) (MNXR443_i), EC 4.2.1.3, 4.2.1.4
   H2O + cis-aconitate(3-) ⇌ citrate  (intracellular)
   Genes: PSE_0214 or PSE_0452

10. acetyl-CoA:oxaloacetate C-acetyltransferase [(pro-S)-carboxymethyl-forming, ADP-phosphorylating] (MNXR389_i), EC 2.3.3.8, 4.1.3.6
   CoA + citrate + ATP ⇌ acetyl-CoA(4-) + oxaloacetate + ADP + phosphate  (intracellular)
   Genes: PSE_3391 or PSE_4928 or PSE_0238 or PSE_3167

11. acetyl-CoA:enzyme N6-(dihydrolipoyl)lysine S-acetyltransferase (MNXR15075_i), EC 2.3.1.12
   dihydrolipoylprotein + acetyl-CoA(4-) ⇌ CoA + [Dihydrolipoyllysine-residue acetyltransferase] S-acetyldihydrolipoyllysine  (intracellular)
   Genes: PSE_0030 or PSE_3294 or PSE_0619 or PSE_3292 or PSE_3295 or PSE_3296 or PSE_p0087

12. pyruvate:ferredoxin 2-oxidoreductase (CoA-acetylating) (MNXR56605_i), EC 1.2.7.-, 1.2.7.1
   H(+) + CO(2) + reduced ferredoxin + acetyl-CoA(4-) ⇌ CoA + oxidized ferredoxin + pyruvate  (intracellular)
   Genes: PSE_0030 or PSE_0619 or PSE_3254 or PSE_3292 or PSE_3294 or PSE_3295 or PSE_3296 or PSE_p0087

13. Pyruvate:carbon-dioxide ligase (ADP-forming) (MNXR4112_i), EC 6.4.1.1
   pyruvate + ATP + bicarbonate ⇌ H(+) + oxaloacetate + ADP + phosphate  (intracellular)
   Genes: PSE_4866

14. (S)-malate:NAD+ oxidoreductase (MNXR3464_i), EC 1.1.1.299, 1.1.1.37, 1.1.1.38
   H(+) + NADH(2-) + oxaloacetate ⇌ NAD(+) + (S)-malate  (intracellular)
   Genes: PSE_0614

15. (S)-malate hydro-lyase (fumarate-forming) (MNXR2338_i), EC 4.2.1.2
   H2O + fumarate(2-) ⇌ (S)-malate  (intracellular)
   Genes: PSE_2580 or PSE_4461

16. enzyme N6-(dihydrolipoyl)lysine:NAD+ oxidoreductase (MNXR60456_i), EC 1.8.1.4
   H(+) + NADH(2-) + Enzyme N6-(lipoyl)lysine ⇌ dihydrolipoylprotein + NAD(+)  (intracellular)
   Genes: PSE_0619 or PSE_3292 or PSE_0617 or PSE_0618 or PSE_p0294 or PSE_p0295 or PSE_0030 or PSE_3294 or PSE_3295 or PSE_3296 or PSE_p0087

17. succinyl-CoA:enzyme N6-(dihydrolipoyl)lysine S-succinyltransferase (MNXR15076_i), EC 2.3.1.61
   dihydrolipoylprotein + succinyl-CoA(5-) ⇌ CoA + [Dihydrolipoyllysine-residue succinyltransferase] S-succinyldihydrolipoyllysine  (intracellular)
   Genes: PSE_0618 or PSE_0617 or PSE_0619 or PSE_3292 or PSE_p0294 or PSE_p0295

18. Isocitrate:NAD+ oxidoreductase (decarboxylating) (MNXR31728_i), EC 1.1.1.286, 1.1.1.41
   NAD(+) + isocitrate(3-) ⇌ NADH(2-) + CO(2) + 2-oxoglutarate  (intracellular)
   Genes: PSE_4065

19. GTP:oxaloacetate carboxy-lyase (adding GTP;phosphoenolpyruvate-forming) (MNXR55831_i), EC 4.1.1.32
   H(+) + oxaloacetate + GTP ⇌ CO(2) + GDP(2-) + phosphoenolpyruvate  (intracellular)
   Genes: PSE_0639

20. ITP:oxaloacetate carboxy-lyase (adding ITP; phosphoenolpyruvate-forming) (MNXR57656_i), EC 4.1.1.32, 4.1.1.49
   H(+) + CO(2) + phosphoenolpyruvate + IDP ⇌ ITP(3-) + oxaloacetate  (intracellular)
   Genes: PSE_0639

21. Succinate:CoA ligase (IDP-forming) (MNXR59181_i), EC 6.2.1.4
   H(+) + phosphate + IDP + succinyl-CoA(5-) ⇌ CoA + succinate(2-) + ITP(3-)  (intracellular)
   Genes: PSE_0615 or PSE_0616

22. Succinate:CoA ligase (ADP-forming) (MNXR4958_i), EC 6.2.1.4, 6.2.1.5
   ADP + phosphate + succinyl-CoA(5-) ⇌ CoA + succinate(2-) + ATP  (intracellular)
   Genes: PSE_0615 or PSE_0616

23. Succinate:CoA ligase (GDP-forming) (MNXR55927_i), EC 6.2.1.4
   H(+) + CoA + succinate(2-) + GTP ⇌ GDP(2-) + phosphate + succinyl-CoA(5-)  (intracellular)
   Genes: PSE_0615 or PSE_0616

24. Succinate:ubiquinone oxidoreductase (MNXR35686_i), EC 1.3.5.1
   succinate(2-) + Ubiquinone ⇌ Ubiquinol + fumarate(2-)  (intracellular)
   Genes: PSE_0603 or PSE_0604 or PSE_0605 or PSE_0606

25. Isocitrate:NADP+ oxidoreductase (MNXR35657_i), EC 1.1.1.42
   H(+) + oxalatosuccinate(3-) + NADPH ⇌ NADP(+) + isocitrate(3-)  (intracellular)
   Genes: PSE_4065

26. isocitrate hydro-lyase (cis-aconitate-forming) (MNXR30609_i), EC 4.2.1.3
   H2O + cis-aconitate(3-) ⇌ isocitrate(3-)  (intracellular)
   Genes: PSE_0214 or PSE_0452